Pathway: Monoterpenoid biosynthesis - Vigna angularis (adzuki bean)
KEGG pathway var00902
Organism: Vigna angularis (adzuki bean) (Eukaryotes > Plants > Eudicots > Pea family)
Genes are placed on KEGG's reference pathway by orthology. The organism may not use every step.
Class: Metabolism > Metabolism of terpenoids and polyketides

Reactions
- (6E)-8-Hydroxygeraniol => (6E)-8-Oxogeranial. (6E)-8-Hydroxygeraniol + 2 NADP+ <=> (6E)-8-Oxogeranial + 2 NADPH + 2 H+ (R08499, EC 1.1.1.324). Catalysed by 8-hydroxygeraniol dehydrogenase: 108320079, 108320082, 108321663, 108321671, 108323871, 108335256, 108335308.
- (-)-Menthone => (+)-Neomenthol. (+)-Neomenthol + NADP+ <=> (-)-Menthone + NADPH + H+ (R02548, EC 1.1.1.208). Catalysed by (+)-neomenthol dehydrogenase: 108327222, 108327224, 108328876, 108328877, 108328878, 108346319, 108346463, 108347003, 108347021, 108347278, 108347285, 108347720, 108347721.
